One subsystem of EMBL GEMs Corynebacterium doosanense CAU 212 DSM 45436, a genome-scale metabolic model of Corynebacterium doosanense CAU 212 DSM 45436: 60 reactions and 34 genes.
The model file names no subsystems; reactions are grouped by the subsystem or pathway that their identifiers have in BiGG, VMH, KEGG or MetaCyc, so a group may be only a fragment of its pathway.

- 2 D-Alanine + ATP ⇌ ADP + D-Alanyl-D-alanine + H+ + Phosphate in the cytosol. D-alanine-D-alanine ligase (reversible) (EC 6.3.2.4), encoded by WP_018020872.1 or WP_018022510.1.
- D-Alanyl-D-alanine + ATP + UDP-N-acetylmuramoyl-L-alanyl-D-gamma-glutamyl-meso-2,6-diaminopimelate → ADP + H+ + Phosphate + UDP-N-acetylmuramoyl-L-alanyl-D-glutamyl-meso-2,6-diaminopimeloyl-D-alanyl-D-alanine in the cytosol. UDP-N-acetylmuramoyl-L-alanyl-D-glutamyl-meso-2,6-diaminopimeloyl-D-alanyl-D-alanine synthetase (EC 6.3.2.10), encoded by WP_018020866.1.
- Undecaprenyl phosphate + UDP-N-acetylmuramoyl-L-alanyl-D-glutamyl-meso-2,6-diaminopimeloyl-D-alanyl-D-alanine → Undecaprenyl-diphospho-N-acetylmuramoyl-L-alanyl-D-glutamyl-meso-2,6-diaminopimeloyl-D-alanyl-D-alanine + UMP in the cytosol. Phospho-N-acetylmuramoyl-pentapeptide-transferase (meso-2,6-diaminopimelate) (EC 2.7.8.13), encoded by WP_020384519.1.
- UDP-N-acetyl-D-glucosamine + Undecaprenyl-diphospho-N-acetylmuramoyl-L-alanyl-D-glutamyl-meso-2,6-diaminopimeloyl-D-alanyl-D-alanine → H+ + Undecaprenyl-diphospho-N-acetylmuramoyl-(N-acetylglucosamine)-L-ala-D-glu-meso-2,6-diaminopimeloyl-D-ala-D-ala + UDP in the cytosol. UDP-N-acetylglucosamine-N-acetylmuramyl-(pentapeptide)pyrophosphoryl-undecaprenol N-acetylglucosamine transferase (EC 2.4.1.227), encoded by WP_018020870.1.
- ATP [cytosol] + CoA [cytosol] + Decanoate (n-C10:0) [periplasm] + H+ [periplasm] → AMP [cytosol] + Decanoyl-CoA (n-C10:0CoA) [cytosol] + H+ [cytosol] + Diphosphate [cytosol]. Fatty-acid-CoA ligase (decanoate transport via vectoral Co-A coupling), encoded by WP_018020719.1 or WP_018021390.1 or WP_018021428.1 or WP_018021864.1 or WP_018022188.1.
- Decanoyl-CoA (n-C10:0CoA) + H2O → CoA + Decanoate (n-C10:0) + H+ in the cytosol. Fatty-acid-CoA thioesterase (decanoate) (EC 3.1.2.2), no gene assigned.
- Acyl carrier protein + ATP + Decanoate (n-C10:0) → AMP + Decanoyl-ACP (n-C10:0ACP) + Diphosphate in the cytosol. Acyl-[acyl-carrier-protein] synthetase  (n-C10:0) (EC 6.2.1.20), encoded by WP_018020719.1.
- Decanoyl-ACP (n-C10:0ACP) + H+ + Malonyl-[acyl-carrier protein] → 3-Oxododecanoyl-[acyl-carrier protein] + Acyl carrier protein + CO2 in the cytosol. 3-oxoacyl-[acyl-carrier-protein] synthase (n-C12:0) (EC 2.3.1.86), no gene assigned.
- 3-Oxododecanoyl-[acyl-carrier protein] + H+ + NADPH ⇌ (R)-3-Hydroxydodecanoyl-[acyl-carrier protein] + NADP+ in the cytosol. 3-oxoacyl-[acyl-carrier-protein] reductase (n-C12:0) (EC 2.3.1.86), encoded by WP_018020948.1 or WP_018022533.1.
- Acyl carrier protein + ATP + Tetradecanoate (n-C14:0) → AMP + Myristoyl-ACP (n-C14:0ACP) + Diphosphate in the cytosol. Acyl-[acyl-carrier-protein] synthetase (n-C14:0) (EC 6.2.1.20), encoded by WP_018020719.1.
- Acyl carrier protein + ATP + Tetradecenoate (n-C14:1) → AMP + Diphosphate + Cis-tetradec-7-enoyl-[acyl-carrier protein] (n-C14:1) in the cytosol. Acyl-[acyl-carrier-protein] synthetase  (n-C14:1) (EC 6.2.1.20), encoded by WP_018020719.1.
- Acyl carrier protein + ATP + Hexadecanoate (n-C16:0) → AMP + Palmitoyl-ACP (n-C16:0ACP) + Diphosphate in the cytosol. Acyl-[acyl-carrier-protein] synthetase  (n-C16:0) (EC 6.2.1.20), encoded by WP_018020719.1.
- Acyl carrier protein + ATP + Hexadecenoate (n-C16:1) → AMP + Cis-hexadec-9-enoyl-[acyl-carrier protein] (n-C16:1) + Diphosphate in the cytosol. Acyl-[acyl-carrier-protein] synthetase  (n-C16:1), encoded by WP_018020719.1.
- Acyl carrier protein + ATP + Octadecenoate (n-C18:1) → AMP + Cis-octadec-11-enoyl-[acyl-carrier protein] (n-C18:1) + Diphosphate in the cytosol. Acyl-[acyl-carrier-protein] synthetase  (n-C18:1), encoded by WP_018020719.1.
- Acyl carrier protein + ATP + Octadecanoate (n-C18:0) → AMP + Octadecanoyl-ACP (n-C18:0ACP) + Diphosphate in the cytosol. Acyl-[acyl-carrier-protein] synthetase  (n-C18:0) (EC 6.2.1.20), encoded by WP_018020719.1.
- Acyl carrier protein + ATP + Dodecanoate (n-C12:0) → AMP + Dodecanoyl-ACP (n-C12:0ACP) + Diphosphate in the cytosol. Acyl-[acyl-carrier-protein] synthetase  (n-C12:0) (EC 6.2.1.), encoded by WP_018020719.1.
- Acyl carrier protein + ATP + Octanoate (n-C8:0) → AMP + Octanoyl-ACP (n-C8:0ACP) + Diphosphate in the cytosol. Acyl-[acyl-carrier-protein] synthetase  (n-C8:0) (EC 6.2.1.), encoded by WP_018020719.1.
- H2O + Octanoyl-ACP (n-C8:0ACP) → Acyl carrier protein + H+ + Octanoate (n-C8:0) in the cytosol. Fatty-acyl-ACP hydrolase (EC 3.1.2.21), no gene assigned.
- ATP [cytosol] + CoA [cytosol] + Dodecanoate (n-C12:0) [periplasm] + H+ [periplasm] → AMP [cytosol] + Dodecanoyl-CoA (n-C12:0CoA) [cytosol] + H+ [cytosol] + Diphosphate [cytosol]. Fatty-acid-CoA ligase (dodecanoate transport via vectoral Co-A coupling), encoded by WP_018020719.1 or WP_018021390.1 or WP_018021428.1 or WP_018021864.1 or WP_018022188.1.
- Dodecanoyl-CoA (n-C12:0CoA) + H2O → CoA + Dodecanoate (n-C12:0) + H+ in the cytosol. Fatty-acid-CoA thioesterase (dodecanoate) (EC 3.1.2.2), no gene assigned.
- ATP [cytosol] + CoA [cytosol] + H+ [periplasm] + Tetradecanoate (n-C14:0) [periplasm] → AMP [cytosol] + H+ [cytosol] + Diphosphate [cytosol] + Tetradecanoyl-CoA (n-C14:0CoA) [cytosol]. Fatty-acid-CoA ligase (tetradecanoate transport via vectoral Co-A coupling), encoded by WP_018020719.1 or WP_018021390.1 or WP_018021428.1 or WP_018021864.1 or WP_018022188.1.
- H2O + Tetradecanoyl-CoA (n-C14:0CoA) → CoA + H+ + Tetradecanoate (n-C14:0) in the cytosol. Fatty-acid-CoA thioesterase (tetradecanoate) (EC 3.1.2.2), encoded by WP_018022723.1.
- ATP [cytosol] + CoA [cytosol] + H+ [periplasm] + Tetradecenoate (n-C14:1) [periplasm] → AMP [cytosol] + H+ [cytosol] + Diphosphate [cytosol] + Tetradecenoyl-CoA (n-C14:1CoA) [cytosol]. Fatty-acid-CoA ligase (tetradecenoate transport via vectoral Co-A coupling), encoded by WP_018020719.1 or WP_018021390.1 or WP_018021428.1 or WP_018022188.1.
- H2O + Tetradecenoyl-CoA (n-C14:1CoA) → CoA + H+ + Tetradecenoate (n-C14:1) in the cytosol. Fatty-acid-CoA thioesterase (tetradecenoate), no gene assigned.
- ATP [cytosol] + CoA [cytosol] + H+ [periplasm] + Hexadecanoate (n-C16:0) [periplasm] → AMP [cytosol] + H+ [cytosol] + Palmitoyl-CoA (n-C16:0CoA) [cytosol] + Diphosphate [cytosol]. Fatty-acid-CoA ligase (hexadecanoate transport via vectoral Co-A coupling), encoded by WP_018020719.1 or WP_018021390.1 or WP_018021428.1 or WP_018021864.1 or WP_018022188.1.
- H2O + Palmitoyl-CoA (n-C16:0CoA) → CoA + H+ + Hexadecanoate (n-C16:0) in the cytosol. Fatty-acid-CoA thioesterase (hexadecanoate) (EC 3.1.2.22), encoded by WP_018022723.1.
- ATP [cytosol] + CoA [cytosol] + H+ [periplasm] + Hexadecenoate (n-C16:1) [periplasm] → AMP [cytosol] + H+ [cytosol] + Hexadecenoyl-CoA (n-C16:1CoA) [cytosol] + Diphosphate [cytosol]. Fatty-acid-CoA ligase (hexadecenoate transport via vectoral Co-A coupling), encoded by WP_018020719.1 or WP_018021390.1 or WP_018021428.1 or WP_018022188.1.
- H2O + Hexadecenoyl-CoA (n-C16:1CoA) → CoA + H+ + Hexadecenoate (n-C16:1) in the cytosol. Fatty-acid-CoA thioesterase (hexadecenoate), encoded by WP_018022723.1.
- ATP [cytosol] + CoA [cytosol] + H+ [periplasm] + Octadecanoate (n-C18:0) [periplasm] → AMP [cytosol] + H+ [cytosol] + Diphosphate [cytosol] + Stearoyl-CoA (n-C18:0CoA) [cytosol]. Fatty-acid-CoA ligase (octadecanoate transport via vectoral Co-A coupling), encoded by WP_018020719.1 or WP_018021390.1 or WP_018021428.1 or WP_018022188.1.
- H2O + Stearoyl-CoA (n-C18:0CoA) → CoA + H+ + Octadecanoate (n-C18:0) in the cytosol. Fatty-acid-CoA thioesterase (octadecanoate) (EC 3.1.2.2), encoded by WP_018022723.1.
- ATP [cytosol] + CoA [cytosol] + H+ [periplasm] + Octadecenoate (n-C18:1) [periplasm] → AMP [cytosol] + H+ [cytosol] + Octadecenoyl-CoA (n-C18:1CoA) [cytosol] + Diphosphate [cytosol]. Fatty-acid-CoA ligase (octadecenoate transport via vectoral Co-A coupling), encoded by WP_018020719.1 or WP_018021390.1 or WP_018021428.1 or WP_018022188.1.
- H2O + Octadecenoyl-CoA (n-C18:1CoA) → CoA + H+ + Octadecenoate (n-C18:1) in the cytosol. Fatty-acid-CoA thioesterase (octadecenoate), no gene assigned.
- ATP [cytosol] + CoA [cytosol] + H+ [periplasm] + Hexanoate (n-C6:0) [periplasm] → AMP [cytosol] + H+ [cytosol] + Hexanoyl-CoA (n-C6:0CoA) [cytosol] + Diphosphate [cytosol]. Fatty-acid-CoA ligase (hexanoate transport via vectoral Co-A coupling), encoded by WP_018020719.1 or WP_018021390.1 or WP_018021428.1 or WP_018021864.1 or WP_018022188.1.
- H2O + Hexanoyl-CoA (n-C6:0CoA) → CoA + H+ + Hexanoate (n-C6:0) in the cytosol. Fatty-acid-CoA thioesterase (hexanoate), no gene assigned.
- ATP [cytosol] + CoA [cytosol] + H+ [periplasm] + Octanoate (n-C8:0) [periplasm] → AMP [cytosol] + H+ [cytosol] + Octanoyl-CoA (n-C8:0CoA) [cytosol] + Diphosphate [cytosol]. Fatty-acid-CoA ligase (octanoate transport via vectoral Co-A coupling), encoded by WP_018020719.1 or WP_018021390.1 or WP_018021428.1 or WP_018021864.1 or WP_018022188.1.
- H2O + Octanoyl-CoA (n-C8:0CoA) → CoA + H+ + Octanoate (n-C8:0) in the cytosol. Fatty-acid-CoA thioesterase (octanoate), no gene assigned.
- Acetyl-CoA + D-Glucosamine 1-phosphate → N-Acetyl-D-glucosamine 1-phosphate + CoA + H+ in the cytosol. Glucosamine-1-phosphate N-acetyltransferase (EC 2.3.1.157), encoded by WP_018021862.1.
- N-Acetyl-D-glucosamine 1-phosphate + H+ + UTP → Diphosphate + UDP-N-acetyl-D-glucosamine in the cytosol. UDP-N-acetylglucosamine diphosphorylase (EC 2.7.7.23), encoded by WP_018021862.1.
- Phosphoenolpyruvate + UDP-N-acetyl-D-glucosamine → Phosphate + UDP-N-acetyl-3-O-(1-carboxyvinyl)-D-glucosamine in the cytosol. UDP-N-acetylglucosamine 1-carboxyvinyltransferase (EC 2.5.1.7), encoded by WP_026159470.1.
- H+ + NADPH + UDP-N-acetyl-3-O-(1-carboxyvinyl)-D-glucosamine → NADP+ + UDP-N-acetylmuramate in the cytosol. UDP-N-acetylenolpyruvoylglucosamine reductase (EC 1.3.1.98), encoded by WP_018021397.1.
- L-Alanine + ATP + UDP-N-acetylmuramate → ADP + H+ + Phosphate + UDP-N-acetylmuramoyl-L-alanine in the cytosol. UDP-N-acetylmuramoyl-L-alanine synthetase (EC 6.3.2.8), encoded by WP_018020871.1.
- ATP + D-Glutamate + UDP-N-acetylmuramoyl-L-alanine → ADP + H+ + Phosphate + UDP-N-acetylmuramoyl-L-alanyl-D-glutamate in the cytosol. UDP-N-acetylmuramoyl-L-alanyl-D-glutamate synthetase (EC 6.3.2.9), encoded by WP_018020868.1.
- Meso-2,6-Diaminoheptanedioate + ATP + UDP-N-acetylmuramoyl-L-alanyl-D-glutamate → ADP + H+ + Phosphate + UDP-N-acetylmuramoyl-L-alanyl-D-gamma-glutamyl-meso-2,6-diaminopimelate in the cytosol. UDP-N-acetylmuramoyl-L-alanyl-D-glutamyl-meso-2,6-diaminopimelate synthetase (EC 6.3.2.13), encoded by WP_018020865.1 or WP_020384571.1.
- CTP + D-Glucose 1-phosphate + H+ ⇌ Diphosphate + CDP-glucose in the cytosol. Alpha-D-glucose cytidylyltransferase (EC 2.7.7.33), no gene assigned.
- CDP-glucose → H2O + CDP-4-dehydro-6-deoxy-D-glucose in the cytosol. CDP glucose 4 6 dehydratase (EC 4.2.1.45), no gene assigned.
- H+ + NADH + CDP-4-dehydro-6-deoxy-D-glucose → H2O + NAD+ + CDP-4-dehydro-3-6-dideoxy-D-glucose in the cytosol. CDP 4 dehydro 6 deoxyglucose reductase, no gene assigned.
- H+ + NADH + CDP-4-dehydro-3-6-dideoxy-D-glucose → NAD+ + CDP-abequose in the cytosol. CDP abequose synthase, no gene assigned.
- DTTP + D-Glucose 1-phosphate + H+ → DTDPglucose + Diphosphate in the cytosol. Glucose-1-phosphate thymidylyltransferase (EC 2.7.7.24), encoded by WP_018021420.1.
- DTDPglucose → DTDP-4-dehydro-6-deoxy-D-glucose + H2O in the cytosol. DTDPglucose 4,6-dehydratase (EC 4.2.1.46), encoded by WP_018021418.1 or WP_018022924.1.
- DTDP-4-dehydro-6-deoxy-D-glucose → DTDP-4-dehydro-6-deoxy-L-mannose in the cytosol. DTDP-4-dehydrorhamnose 3,5-epimerase (EC 5.1.3.13), no gene assigned.
- DTDP-4-dehydro-6-deoxy-L-mannose + H+ + NADPH → DTDP-L-rhamnose + NADP+ in the cytosol. DTDP-4-dehydrorhamnose reductase (EC 1.1.1.133), encoded by WP_018021419.1.
- D-Glucose 1-phosphate + H+ + UTP → Diphosphate + UDPglucose in the cytosol. UTP-glucose-1-phosphate uridylyltransferase (irreversible) (EC 2.7.7.9), encoded by WP_020384607.1.
- H2O + 2 NAD+ + UDPglucose → 3 H+ + 2 NADH + UDP-D-glucuronate in the cytosol. UDPglucose 6-dehydrogenase (EC 1.1.1.22), encoded by WP_018020763.1.
- D-Fructose 6-phosphate + L-Glutamine → D-Glucosamine 6-phosphate + L-Glutamate in the cytosol. Glutamine-fructose-6-phosphate transaminase (EC 2.6.1.16), encoded by WP_026159259.1.
- D-Glutamate ⇌ L-Glutamate in the cytosol. Glutamate racemase (EC 5.1.1.3), encoded by WP_018020572.1.
- H2O + 1D-myo-Inositol 1-phosphate → Myo-Inositol + Phosphate in the cytosol. Myo-inositol 1-phosphatase (EC 3.1.3.25), encoded by WP_018020924.1 or WP_018021082.1 or WP_026159498.1.
- Acetyl-CoA + Undecaprenyl diphosphate galactose-rhamnose-mannose-abequose → CoA + Undecaprenyl diphosphate galactose-rhamnose-mannose-abequose-acetyl in the cytosol. O-antigen Acetyl-Transferase, no gene assigned.
- H2O + Undecaprenyl diphosphate → H+ + Phosphate + Undecaprenyl phosphate in the cytosol. Undecaprenyl-diphosphatase, encoded by WP_018021663.1 or WP_081610357.1.
- GDP-D-mannose + H2O → GMP + 2 H+ + D-Mannose 1-phosphate in the cytosol. GDP-mannose phyrophosphatase (EC 3.6.1.21), no gene assigned.
- GDP + H+ + D-Mannose 1-phosphate → GDP-D-mannose + Phosphate in the cytosol. Mannose-1-phosphate guanylyltransferase (GDP) (EC 2.7.7.22), encoded by WP_018021139.1.

Genes: WP_018020948.1, WP_018022533.1, WP_018020719.1, WP_018020872.1, WP_018022510.1, WP_018022723.1, WP_018021390.1, WP_018021428.1, WP_018021864.1, WP_018022188.1, WP_018021862.1, WP_018021420.1, WP_020384607.1, WP_026159259.1, WP_018020572.1, WP_018021139.1, WP_018020924.1, WP_018021082.1, WP_026159498.1, WP_020384519.1, WP_018021419.1, WP_018021418.1, WP_018022924.1, WP_018020865.1, WP_020384571.1, WP_026159470.1, WP_018020870.1, WP_018020868.1, WP_018020871.1, WP_018021397.1, WP_018021663.1, WP_081610357.1, WP_018020763.1, WP_018020866.1

Subsystem: Cell Envelope Biosynthesis